Organism: Acer truncatum
Source: MapMan bin assignment (PLAZA 5.0)

Genes assigned to this bin (4):
Atru.chr1.438, Atru.chr13.1542, Atru.chr13.603, Atru.chr2.855

MapMan bin: Protein modification > targeting peptide maturation > plastid > plastidic signal peptidase (PLSP/TPP)
Identifier: 18.11.3.4
Parent bin: Protein modification > targeting peptide maturation > plastid
